Organism: Methanococcoides burtonii DSM 6242. Proteins placed by automatic annotation (unreviewed entries).

Other members. Genes: Mbur_1268 (Q12WI7)

Pathway: Fe-Mo cofactor biosynthesis (cofactor biosynthesis) in Methanococcoides burtonii DSM 6242.
